Pentose phosphate pathway in Gemmatimonadaceae bacterium strain 138

Genome GCA_030623315.1 (Other_Bacteria); 4 of 8 orthologous groups present.

- Rpe, Ribulose-5-phosphate 3-epimerase (COG0036; EC 5.1.3.1): Strain138_000418 (WKW11183.1, 224 aa)
  D-ribulose 5-phosphate = D-xylulose 5-phosphate
- RpiB, Ribose 5-phosphate isomerase B (COG0698; EC 5.3.1.6): Strain138_001093 (WKW11827.1, 153 aa)
  aldehydo-D-ribose 5-phosphate = D-ribulose 5-phosphate
- TktA, Transketolase (COG0021; EC 2.2.1.1): Strain138_002931 (WKW13607.1, 669 aa)
  D-sedoheptulose 7-phosphate + D-glyceraldehyde 3-phosphate = aldehydo-D-ribose 5-phosphate + D-xylulose 5-phosphate
- TalB, Transaldolase (COG0176; EC 2.2.1.2): Strain138_000876 (WKW11621.1, 376 aa), Strain138_001606 (WKW12322.1, 221 aa)
  D-sedoheptulose 7-phosphate + D-glyceraldehyde 3-phosphate = D-erythrose 4-phosphate + beta-D-fructose 6-phosphate
Not found in this genome: Zwf (COG0364), Pgl (COG0363), Gnd (COG0362), RpiA (COG0120)
